Glycolysis in Thermomonas fusca

Class: Carbohydrate degradation. Proteins placed by automatic annotation (unreviewed entries).

Sub-pathway: D-glyceraldehyde 3-phosphate and glycerone phosphate from D-glucose
Step 2 of 4: glucose-6-phosphate isomerase (EC 5.3.1.9). Genes: pgi (E5S66_06045, A0A5R9PGD4)
  alpha-D-glucose 6-phosphate = beta-D-fructose 6-phosphate [RHEA:11816]
Step 3 of 4: diphosphate--fructose-6-phosphate 1-phosphotransferase (EC 2.7.1.90). Genes: pfp (E5S66_11755, A0A5R9PBG7)
  beta-D-fructose 6-phosphate + diphosphate = beta-D-fructose 1,6-bisphosphate + phosphate + H(+) [RHEA:13613]
Step 4 of 4: fructose-bisphosphate aldolase (EC 4.1.2.13). Genes: E5S66_03465 (A0A5R9PHU6)
  beta-D-fructose 1,6-bisphosphate = D-glyceraldehyde 3-phosphate + dihydroxyacetone phosphate [RHEA:14729]

Sub-pathway: D-glyceraldehyde 3-phosphate from glycerone phosphate
Step 1 of 1: triose-phosphate isomerase (EC 5.3.1.1). Genes: tpiA (E5S66_08345, A0A5R9PDE2)
  D-glyceraldehyde 3-phosphate = dihydroxyacetone phosphate [RHEA:18585]

Sub-pathway: pyruvate from D-glyceraldehyde 3-phosphate
Step 2 of 5: phosphoglycerate kinase (EC 2.7.2.3). Genes: pgk (E5S66_03455, A0A5R9PJC6)
  (2R)-3-phosphoglycerate + ATP = (2R)-3-phospho-glyceroyl phosphate + ADP [RHEA:14801]
Step 3 of 5: phosphoglycerate mutase (2,3-diphosphoglycerate-dependent) (EC 5.4.2.11); phosphoglycerate mutase (2,3-diphosphoglycerate-independent) (EC 5.4.2.12). Genes: gpmI (E5S66_11680, A0A5R9PD63)
  (2R)-2-phosphoglycerate = (2R)-3-phosphoglycerate [RHEA:15901]
Step 4 of 5: phosphopyruvate hydratase (EC 4.2.1.11). Genes: eno (E5S66_08985, A0A5R9PF10)
  (2R)-2-phosphoglycerate = phosphoenolpyruvate + H2O [RHEA:10164]
Step 5 of 5: pyruvate kinase (EC 2.7.1.40). Genes: pyk (E5S66_03460, A0A5R9PIF3)
  pyruvate + ATP = phosphoenolpyruvate + ADP + H(+) [RHEA:18157]
